Organism: Haploplasma axanthum NCTC10138, genome GCF_900660745.1 (Mycoplasmota); 5 of 8 orthologous groups of one pathway present.

- Zwf, Glucose-6-phosphate dehydrogenase (COG0364; EC 1.1.1.49): EXC62_RS03560 (WP_026390485.1, 418 aa)
- Pgl, 6-phosphogluconolactonase (COG0363; EC 3.1.1.31): EXC62_RS00645 (WP_026390336.1, 240 aa), EXC62_RS03305 (WP_232034258.1, 248 aa)
- Rpe, Ribulose-5-phosphate 3-epimerase (COG0036; EC 5.1.3.1): EXC62_RS07690 (WP_162140283.1, 209 aa)
- RpiB, Ribose 5-phosphate isomerase B (COG0698; EC 5.3.1.6): EXC62_RS02935 (WP_026390886.1, 147 aa)
- TktA, Transketolase (COG0021; EC 2.2.1.1): EXC62_RS00405 (WP_026390735.1, 649 aa)
Not found in this genome: Gnd (COG0362), RpiA (COG0120), TalB (COG0176)

Pathway or system: Pentose phosphate pathway.
